Phylloquinone biosynthesis in Amazonocrinis nigriterrae CENA67

Class: Cofactor biosynthesis. Proteins placed by automatic annotation (unreviewed entries).

Member: o-succinylbenzoate synthase (EC 4.2.1.113). Genes: menC (I8748_14240, A0A8J7LB61)
  (1R,6R)-6-hydroxy-2-succinyl-cyclohexa-2,4-diene-1-carboxylate = 2-succinylbenzoate + H2O [RHEA:10196]
Member: 2-succinyl-5-enolpyruvyl-6-hydroxy-3-cyclohexene-1-carboxylic-acid synthase (EC 2.2.1.9). Genes: menD (I8748_05755, A0A8J7HSQ2)
  isochorismate + 2-oxoglutarate + H(+) = 5-enolpyruvoyl-6-hydroxy-2-succinyl-cyclohex-3-ene-1-carboxylate + CO2 [RHEA:25593]
Member: 2-succinyl-6-hydroxy-2,4-cyclohexadiene-1-carboxylate synthase (EC 4.2.99.20). Genes: menH (I8748_34180, A0A8J7LEV3)
  5-enolpyruvoyl-6-hydroxy-2-succinyl-cyclohex-3-ene-1-carboxylate = (1R,6R)-6-hydroxy-2-succinyl-cyclohexa-2,4-diene-1-carboxylate + pyruvate [RHEA:25597]
Member: 1,4-dihydroxy-2-naphthoyl-CoA hydrolase (EC 3.1.2.28). Genes: I8748_14250 (A0A8J7L8G7)
  1,4-dihydroxy-2-naphthoyl-CoA + H2O = 1,4-dihydroxy-2-naphthoate + CoA + H(+) [RHEA:26309]
Member: 1,4-dihydroxy-2-naphthoyl-CoA synthase (EC 4.1.3.36). Genes: menB (I8748_26595, A0A8J7HY37)
  2-succinylbenzoyl-CoA + H(+) = 1,4-dihydroxy-2-naphthoyl-CoA + H2O [RHEA:26562]
Member: demethylphylloquinol methyltransferase (EC 2.1.1.329). Genes: ubiE (I8748_11870, A0A8J7HUM7)
  demethylphylloquinol + S-adenosyl-L-methionine = phylloquinol + S-adenosyl-L-homocysteine + H(+) [RHEA:40551]
Member: 2-carboxy-1,4-naphthoquinone phytyltransferase (EC 2.5.1.130). Genes: menA (I8748_14235, A0A8J7HU27)
  2-carboxy-1,4-naphthoquinone + phytyl diphosphate + H(+) = demethylphylloquinone + CO2 + diphosphate [RHEA:47740]
